Protoheme biosynthesis in Paracoccus halophilus

Class: Porphyrin-containing compound metabolism. Proteins placed by automatic annotation (unreviewed entries).

Sub-pathway: protoheme from protoporphyrin-IX
Step 1 of 1: protoporphyrin ferrochelatase (EC 4.98.1.1); coproporphyrin ferrochelatase (EC 4.99.1.9). Genes: hemH (IT41_10450, A0A099F0U2)
  heme b + 2 H(+) = protoporphyrin IX + Fe(2+) [RHEA:22584]
  Fe-coproporphyrin III + 2 H(+) = coproporphyrin III + Fe(2+) [RHEA:49572]
